Organism: Rattus norvegicus (translated from human by orthology)

Regulation collected from pathway and interaction resources:
1. Cldn3 (Claudin-3) acts on [this gene product] [ACSN, CellCall, HINT, HPRD, SPIKE, Wang; PMID 15070779, 10562289, 12909588, 16189514]
2. A0A0G2K8M3 acts on [this gene product] [Cellinker, HPRD, Wang; PMID 10601346, 11689568]
3. [this gene product] ([this gene product]) acts on [this gene product] [CellChatDB, HPRD; PMID 31942240, 11689568]
4. A0A8I5ZZU3 acts on [this gene product] [Cellinker; PMID 17644758]
5. Brd4 acts on [this gene product] [HPRD, PhosphoPoint, SPIKE; PMID 16169070]
6. Cd81 acts on [this gene product] [Cellinker; PMID 20375010]
7. Cldn2 acts on [this gene product] [ACSN, CellCall, Wang; PMID 15070779]
8. Efnb1 acts on [this gene product] [Cellinker; PMID 16211011]
9. Epcam acts on [this gene product] [Cellinker; PMID 23486470]
10. F7FBN1 acts on [this gene product] [ACSN, Wang; PMID 15070779]
11. Mpdz acts on [this gene product] [Cellinker, HPRD, Wang; PMID 11689568]
12. Prkca acts on [this gene product] [PhosphoSite; PMID 31398894]
13. Signalling regulators without a cited paper, each acts on [this gene product]: Prkcb [PhosphoSite]
14. Signalling regulators without a cited paper, each activates [this gene product]: Tnf [Wang]
15. A6K4S7 induces transcription of [this gene product] [NTNU.Curated; PMID 23752226]
16. Cdx2 induces transcription of [this gene product] [ExTRI, NTNU.Curated; PMID 22719836]
17. Ctnnb1 induces transcription of [this gene product] [NTNU.Curated; PMID 22719836]
18. Smad4 (SMAD family member 4) represses transcription of [this gene product] [ExTRI, GEREDB, NTNU.Curated, TFactS, DoRothEA confidence D; PMID 17308096]
19. Snai2 (Zinc finger protein SNAI2) represses transcription of [this gene product] [ExTRI, NTNU.Curated; PMID 16232121]
20. Tcf7l2 induces transcription of [this gene product] [NTNU.Curated; PMID 22719836]
21. Phosphorylation at Thr191 by Prkca [PhosphoSite]; Prkcb [PhosphoSite]

Target: Cldn1
Identifier: P56745
Protein name: Claudin-1